Organism: Tarenaya hassleriana
Source: PlantRegMap
Method: promoter scan with the factor's binding motif, no further support

Genes with the motif in their promoter (390):
LOC104798405, LOC104798465, LOC104798573, LOC104798594, LOC104798603, LOC104798606, LOC104798648, LOC104798653, LOC104798746, LOC104798825, LOC104798906, LOC104798923, LOC104798934, LOC104798964, LOC104798998, LOC104799060, LOC104799185, LOC104799221, LOC104799593, LOC104799630, LOC104799669, LOC104799694, LOC104799741, LOC104799781, LOC104799818,
LOC104799819, LOC104799820, LOC104799898, LOC104799953, LOC104800054, LOC104800088, LOC104800175, LOC104800253, LOC104800311, LOC104800331, LOC104800342, LOC104800647, LOC104800755, LOC104800769, LOC104800784, LOC104800790, LOC104800805, LOC104800927, LOC104800933, LOC104801014, LOC104801047, LOC104801072, LOC104801277, LOC104801302, LOC104801329,
LOC104801371, LOC104801528, LOC104801532, LOC104801545, LOC104801562, LOC104801641, LOC104801810, LOC104801881, LOC104801921, LOC104801954, LOC104801985, LOC104802109, LOC104802110, LOC104802254, LOC104802407, LOC104802452, LOC104802493, LOC104802758, LOC104802865, LOC104803018, LOC104803062, LOC104803113, LOC104803183, LOC104803256, LOC104803306,
LOC104803344, LOC104803620, LOC104803692, LOC104803813, LOC104803832, LOC104803938, LOC104804016, LOC104804041, LOC104804241, LOC104804274, LOC104804349, LOC104804350, LOC104804374, LOC104804376, LOC104804377, LOC104804416, LOC104804550, LOC104804559, LOC104804587, LOC104804622, LOC104804767, LOC104804842, LOC104804883, LOC104805097, LOC104805376,
LOC104805441, LOC104805450, LOC104805524, LOC104805661, LOC104805722, LOC104805761, LOC104805809, LOC104805861, LOC104805915, LOC104805949, LOC104806011, LOC104806034, LOC104806124, LOC104806217, LOC104806246, LOC104806256, LOC104806319, LOC104806366, LOC104806441, LOC104806756, LOC104806758, LOC104806839, LOC104806892, LOC104806992, LOC104807146,
LOC104807331, LOC104807384, LOC104807576, LOC104807587, LOC104807608, LOC104807685, LOC104807862, LOC104807906, LOC104807973, LOC104808094, LOC104808165, LOC104808173, LOC104808199, LOC104808275, LOC104808390, LOC104808398, LOC104808412, LOC104808435, LOC104808503, LOC104808892, LOC104808921, LOC104809098, LOC104809156, LOC104809194, LOC104809440,
LOC104809480, LOC104809530, LOC104809645, LOC104809649, LOC104809664, LOC104809684, LOC104809867, LOC104810055, LOC104810468, LOC104810507, LOC104810606, LOC104810714, LOC104810797, LOC104810798, LOC104810827, LOC104810839, LOC104810992, LOC104811018, LOC104811071, LOC104811103, LOC104811134, LOC104811241, LOC104811284, LOC104811312, LOC104811416,
LOC104811504, LOC104811515, LOC104811542, LOC104811607, LOC104811614, LOC104811635, LOC104811647, LOC104811682, LOC104811728, LOC104811739, LOC104811861, LOC104811884, LOC104811885, LOC104811927, LOC104811971, LOC104812060, LOC104812270, LOC104812440, LOC104812458, LOC104812510, LOC104812634, LOC104812953, LOC104813220, LOC104813241, LOC104813249,
LOC104813297, LOC104813350, LOC104813355, LOC104813397, LOC104813447, LOC104813475, LOC104813574, LOC104813669, LOC104813803, LOC104813844, LOC104814148, LOC104814150, LOC104814200, LOC104814251, LOC104814279, LOC104814447, LOC104814474, LOC104814534, LOC104814540, LOC104814648, LOC104814719, LOC104814746, LOC104814794, LOC104814864, LOC104814994,
LOC104815021, LOC104815248, LOC104815416, LOC104815423, LOC104815747, LOC104815913, LOC104815975, LOC104815998, LOC104816027, LOC104816328, LOC104816402, LOC104816487, LOC104816502, LOC104816597, LOC104816616, LOC104816720, LOC104816771, LOC104816865, LOC104816922, LOC104817101, LOC104817158, LOC104817186, LOC104817258, LOC104817303, LOC104817305,
LOC104817507, LOC104817512, LOC104817617, LOC104817624, LOC104817638, LOC104817729, LOC104817791, LOC104817844, LOC104817848, LOC104817892, LOC104817906, LOC104817911, LOC104817992, LOC104818104, LOC104818139, LOC104818195, LOC104818602, LOC104818907, LOC104818924, LOC104818955, LOC104819097, LOC104819119, LOC104819168, LOC104819227, LOC104819233,
LOC104819243, LOC104819246, LOC104819253, LOC104819488, LOC104819623, LOC104819744, LOC104819764, LOC104819846, LOC104819854, LOC104819946, LOC104819967, LOC104819989, LOC104820046, LOC104820107, LOC104820141, LOC104820164, LOC104820298, LOC104820299, LOC104820426, LOC104820604, LOC104820615, LOC104820694, LOC104820701, LOC104820837, LOC104820878,
LOC104821068, LOC104821175, LOC104821214, LOC104821236, LOC104821342, LOC104821405, LOC104821526, LOC104821527, LOC104821597, LOC104821665, LOC104821824, LOC104821825, LOC104821896, LOC104822030, LOC104822265, LOC104822275, LOC104822281, LOC104822283, LOC104822340, LOC104822442, LOC104822448, LOC104822463, LOC104822492, LOC104822544, LOC104822615,
LOC104822686, LOC104822739, LOC104822771, LOC104822806, LOC104823028, LOC104823131, LOC104823147, LOC104823203, LOC104823215, LOC104823330, LOC104823522, LOC104823719, LOC104823850, LOC104823861, LOC104824087, LOC104824331, LOC104824364, LOC104824384, LOC104824496, LOC104824630, LOC104824704, LOC104824736, LOC104824870, LOC104824965, LOC104825041,
LOC104825063, LOC104825237, LOC104825244, LOC104825307, LOC104825308, LOC104825322, LOC104825355, LOC104825368, LOC104825520, LOC104825524, LOC104825593, LOC104825670, LOC104825672, LOC104825770, LOC104825798, LOC104825907, LOC104825995, LOC104826249, LOC104826388, LOC104826494, LOC104826531, LOC104826554, LOC104826760, LOC104826777, LOC104826868,
LOC104826954, LOC104827104, LOC104827197, LOC104827209, LOC104827318, LOC104827417, LOC104827425, LOC104827463, LOC104827574, LOC104827679, TRNAK-UUU, TRNAL-UAA, TRNAP-UGG, TRNAR-UCU, TRNAT-CGU

Regulon: LOC104820395 targets
Product: NAC domain-containing protein 59
